Organism: Rugamonas aquatica. Proteins placed by automatic annotation (unreviewed entries).

Sub-pathway: CoA from (R)-pantothenate
Step 1 of 5: pantothenate kinase (EC 2.7.1.33). Genes: coaX (GEV02_23635, A0A6A7N7Y4)
  (R)-pantothenate + ATP = (R)-4'-phosphopantothenate + ADP + H(+) [RHEA:16373]
Step 3 of 5: phosphopantothenoylcysteine decarboxylase (EC 4.1.1.36); phosphopantothenate--cysteine ligase (CTP) (EC 6.3.2.5). Genes: coaBC (GEV02_18075, A0A6A7N4S0)
  N-[(R)-4-phosphopantothenoyl]-L-cysteine + H(+) = (R)-4'-phosphopantetheine + CO2 [RHEA:16793]
  (R)-4'-phosphopantothenate + L-cysteine + CTP = N-[(R)-4-phosphopantothenoyl]-L-cysteine + CMP + diphosphate + H(+) [RHEA:19397]
Step 4 of 5: pantetheine-phosphate adenylyltransferase (EC 2.7.7.3). Genes: coaD (GEV02_09280, A0A6A7MZY8), coaD (GEV02_25640, A0A6A7N905)
  (R)-4'-phosphopantetheine + ATP + H(+) = 3'-dephospho-CoA + diphosphate [RHEA:19801]
Step 5 of 5: dephospho-CoA kinase (EC 2.7.1.24). Genes: coaE (GEV02_04775, A0A6A7MXG6)
  3'-dephospho-CoA + ATP = ADP + CoA + H(+) [RHEA:18245]

Pathway: coenzyme A biosynthesis (cofactor biosynthesis) in Rugamonas aquatica.
